Protein homeostasis > autophagy > phagophore expansion > ATG12-ATG5-ATG16 conjugation system > ATG12-conjugation E2 protein (ATG10)
Cucumis sativus L., MapMan bin assignment (PLAZA 5.0)

Identifier: 19.3.3.3.4
Parent bin: Protein homeostasis > autophagy > phagophore expansion > ATG12-ATG5-ATG16 conjugation system

Genes assigned to this bin (1):
- CsaV3_7G026720
